L-valine biosynthesis in Pelagerythrobacter marensis

Class: Amino-acid biosynthesis. Proteins placed by automatic annotation (unreviewed entries).

Sub-pathway: L-valine from pyruvate
Step 1 of 4: acetolactate synthase (EC 2.2.1.6). Genes: AM2010_803 (A0A0G3X6R0), AM2010_804 (A0A0G3X908)
  2 pyruvate + H(+) = (2S)-2-acetolactate + CO2 [RHEA:25249]
Step 2 of 4: ketol-acid reductoisomerase (NADP(+)) (EC 1.1.1.86); ketol-acid reductoisomerase [NAD(P)(+)] (EC 1.1.1.383). Genes: ilvC (AM2010_802, A0A0G3X8C5)
  (2R)-2,3-dihydroxy-3-methylbutanoate + NADP(+) = (2S)-2-acetolactate + NADPH + H(+) [RHEA:22068]
  (2R,3R)-2,3-dihydroxy-3-methylpentanoate + NADP(+) = (S)-2-ethyl-2-hydroxy-3-oxobutanoate + NADPH + H(+) [RHEA:13493]
Step 3 of 4: dihydroxy-acid dehydratase (EC 4.2.1.9). Genes: ilvD (AM2010_1349, A0A0G3X892)
  (2R)-2,3-dihydroxy-3-methylbutanoate = 3-methyl-2-oxobutanoate + H2O [RHEA:24809]
  (2R,3R)-2,3-dihydroxy-3-methylpentanoate = (S)-3-methyl-2-oxopentanoate + H2O [RHEA:27694]
Step 4 of 4: branched-chain-amino-acid transaminase (EC 2.6.1.42). Genes: AM2010_479 (A0A0G3X7I3)
  L-leucine + 2-oxoglutarate = 4-methyl-2-oxopentanoate + L-glutamate [RHEA:18321]
  L-valine + 2-oxoglutarate = 3-methyl-2-oxobutanoate + L-glutamate [RHEA:24813]
  L-isoleucine + 2-oxoglutarate = (S)-3-methyl-2-oxopentanoate + L-glutamate [RHEA:24801]
